Organism: Pseudonocardia alni. Proteins placed by automatic annotation (unreviewed entries).

Member: ethanolamine ammonia-lyase (EC 4.3.1.7). Genes: eutC (HDA37_004468, A0A852W5E2), eutB (HDA37_004469, A0A852WBT0)
  ethanolamine = acetaldehyde + NH4(+) [RHEA:15313]

Pathway: ethanolamine degradation (amine and polyamine degradation) in Pseudonocardia alni.
